# Pentose phosphate pathway - Enoplosus armatus (old wife)
KEGG pathway earm00030
Organism: Enoplosus armatus (old wife) (Eukaryotes > Animals > Fishes > other Teleostei)
Genes are placed on KEGG's reference pathway by orthology. The organism may not use every step.
Only part of this genome's gene assignments is listed here.
Class: Metabolism > Carbohydrate metabolism

[Pentose phosphate pathway, oxidative phase, glucose-6P => ribulose-5P (module M00006, complete in this genome)]
1. beta-D-Glucose 6-phosphate => D-Glucono-1,5-lactone 6-phosphate. beta-D-Glucose 6-phosphate + NADP+ <=> D-Glucono-1,5-lactone 6-phosphate + NADPH + H+ (R02736, EC 1.1.1.363, 1.1.1.49). Catalysed by hexose-6-phosphate dehydrogenase: h6pd (139282756).
2. D-Glucono-1,5-lactone 6-phosphate => 6-Phospho-D-gluconate. D-Glucono-1,5-lactone 6-phosphate + H2O <=> 6-Phospho-D-gluconate (R02035, EC 3.1.1.31). Catalysed by 6-phosphogluconolactonase: pgls (139300424); hexose-6-phosphate dehydrogenase: h6pd.
3. 6-Phospho-D-gluconate => D-Ribulose 5-phosphate. 6-Phospho-D-gluconate + NADP+ <=> D-Ribulose 5-phosphate + CO2 + NADPH + H+ (R01528, EC 1.1.1.44). Catalysed by 6-phosphogluconate dehydrogenase: pgd (139289064). Alternatively: 6-Phospho-D-gluconate + NAD+ <=> D-Ribulose 5-phosphate + CO2 + NADH + H+ (R10221, EC 1.1.1.343). Catalysed by 6-phosphogluconate dehydrogenase: pgd.

[Pentose phosphate pathway, non-oxidative phase, fructose-6P => ribose-5P (module M00007, complete in this genome)]
1. D-Fructose 6-phosphate + D-Glyceraldehyde 3-phosphate <=> D-Erythrose 4-phosphate + D-Xylulose 5-phosphate (R01067, EC 2.2.1.1). Catalysed by transketolase: tkta (139282728), tktb (139288824), 139288939.
2. D-Erythrose 4-phosphate + D-Fructose 6-phosphate <=> Sedoheptulose 7-phosphate + D-Glyceraldehyde 3-phosphate. Sedoheptulose 7-phosphate + D-Glyceraldehyde 3-phosphate <=> D-Erythrose 4-phosphate + D-Fructose 6-phosphate (R08575, EC 2.2.1.2). Catalysed by transaldolase: taldo1 (139281704).
3. Sedoheptulose 7-phosphate + D-Glyceraldehyde 3-phosphate <=> D-Ribose 5-phosphate + D-Xylulose 5-phosphate (R01641, EC 2.2.1.1). Catalysed by transketolase: tkta, tktb, 139288939.
4. D-Xylulose 5-phosphate <=> D-Ribulose 5-phosphate. Reaction R01529.
5. D-Ribulose 5-phosphate <=> D-Ribose 5-phosphate. D-Ribose 5-phosphate <=> D-Ribulose 5-phosphate (R01056, EC 5.3.1.6). Catalysed by ribose 5-phosphate isomerase A: rpia (139297980).

[Pentose phosphate pathway (Pentose phosphate cycle) (module M00004, partly present)]
1. beta-D-Glucose 6-phosphate => D-Glucono-1,5-lactone 6-phosphate. Reaction R02736 (h6pd), as in step 1 of module M00006.
2. D-Glucono-1,5-lactone 6-phosphate => 6-Phospho-D-gluconate. Reaction R02035 (pgls, h6pd), as in step 2 of module M00006.
3. 6-Phospho-D-gluconate => D-Ribulose 5-phosphate. Reaction R01528 (pgd), as in step 3 of module M00006. Alternatively: Reaction R10221 (pgd), as in step 3 of module M00006.
4. D-Ribulose 5-phosphate <=> D-Xylulose 5-phosphate. Reaction R01529.
5. From the product of step 3: D-Ribulose 5-phosphate <=> D-Ribose 5-phosphate. Reaction R01056 (rpia), as in step 5 of module M00007.
6. D-Ribose 5-phosphate + D-Xylulose 5-phosphate <=> Sedoheptulose 7-phosphate + D-Glyceraldehyde 3-phosphate. Reaction R01641 (tkta, tktb, 139288939), as in step 3 of module M00007.
7. Sedoheptulose 7-phosphate + D-Glyceraldehyde 3-phosphate <=> D-Erythrose 4-phosphate + D-Fructose 6-phosphate. Reaction R08575 (taldo1), as in step 2 of module M00007.
8. D-Erythrose 4-phosphate + D-Xylulose 5-phosphate <=> D-Fructose 6-phosphate + D-Glyceraldehyde 3-phosphate. Reaction R01067 (tkta, tktb, 139288939), as in step 1 of module M00007.
9. D-Fructose 6-phosphate <=> alpha-D-Glucose 6-phosphate. alpha-D-Glucose 6-phosphate <=> D-Fructose 6-phosphate (R13199, EC 5.3.1.9). Catalysed by glucose-6-phosphate isomerase: gpib (139285762), gpia (139286085).
10. alpha-D-Glucose 6-phosphate <=> beta-D-Glucose 6-phosphate (R02739, EC 5.3.1.9). Catalysed by glucose-6-phosphate isomerase: gpib, gpia.

[Further reactions]
D-Fructose 6-phosphate => D-Fructose 1,6-bisphosphate. ATP + D-Fructose 6-phosphate <=> ADP + D-Fructose 1,6-bisphosphate (R00756, EC 2.7.1.11). Catalysed by 6-phosphofructokinase 1: pfkmb (139282974), pfkma (139289187), pfkla (139292926), 139296767, pfkpa (139304309).
D-Fructose 1,6-bisphosphate <=> D-Glyceraldehyde 3-phosphate. D-Fructose 1,6-bisphosphate <=> Glycerone phosphate + D-Glyceraldehyde 3-phosphate (R01068, EC 4.1.2.13). Catalysed by fructose-bisphosphate aldolase, class I: aldoca (139285930), aldob (139290990), aldocb (139295852), 139299721, aldoab (139303847).
D-Ribose 5-phosphate <=> 5-Phospho-alpha-D-ribose 1-diphosphate. ATP + D-Ribose 5-phosphate <=> AMP + 5-Phospho-alpha-D-ribose 1-diphosphate (R01049, EC 2.7.6.1). Catalysed by ribose-phosphate pyrophosphokinase: prps1b (139291075), 139306651.
D-Fructose 1,6-bisphosphate => D-Fructose 6-phosphate. D-Fructose 1,6-bisphosphate + H2O <=> D-Fructose 6-phosphate + Orthophosphate (R00762, EC 3.1.3.11). Catalysed by fructose-1,6-bisphosphatase I: 139283995, fbp2 (139284233), fbp1b (139301145).
alpha-D-Glucose 6-phosphate <=> beta-D-Fructose 6-phosphate (R02740, EC 5.3.1.9). Catalysed by glucose-6-phosphate isomerase: gpib, gpia.
D-Gluconic acid => 6-Phospho-D-gluconate. ATP + D-Gluconic acid <=> ADP + 6-Phospho-D-gluconate (R01737, EC 2.7.1.12). Catalysed by gluconokinase: 139284717.
D-Glycerate => 2-Phospho-D-glycerate. D-Glycerate + ATP <=> 2-Phospho-D-glycerate + ADP (R08572, EC 2.7.1.165). Catalysed by glycerate 2-kinase: glyctk (139282563).
D-Glucono-1,5-lactone => D-Gluconic acid. D-Glucono-1,5-lactone + H2O <=> D-Gluconic acid (R01519, EC 3.1.1.17). Catalysed by gluconolactonase: rgn (139306718).
D-Ribose <=> D-Ribose 5-phosphate. ATP + D-Ribose <=> ADP + D-Ribose 5-phosphate (R01051, EC 2.7.1.15). Catalysed by ribokinase: rbks (139297547).
alpha-D-Ribose 1-phosphate <=> D-Ribose 5-phosphate (R01057, EC 5.4.2.2, 5.4.2.7). Catalysed by phosphoglucomutase: pgm1 (139287348), 139296325; phosphoglucomutase / phosphopentomutase: pgm2 (139294861).
Sedoheptulose => Sedoheptulose 7-phosphate. ATP + Sedoheptulose <=> ADP + Sedoheptulose 7-phosphate (R01844, EC 2.7.1.14). Catalysed by sedoheptulokinase: shpk (139295744).
2-Deoxy-D-ribose 1-phosphate <=> 2-Deoxy-D-ribose 5-phosphate (R02749, EC 5.4.2.7). Catalysed by phosphoglucomutase / phosphopentomutase: pgm2.
Deoxyribose <=> 2-Deoxy-D-ribose 5-phosphate. 2-Deoxy-D-ribose 5-phosphate + ADP <=> Deoxyribose + ATP (R02750, EC 2.7.1.15). Catalysed by ribokinase: rbks.

[Modules complete in this genome]
PRPP biosynthesis, ribose-5P => PRPP (M00005)
Pentose phosphate pathway, oxidative phase, glucose-6P => ribulose-5P (M00006)
Pentose phosphate pathway, non-oxidative phase, fructose-6P => ribose-5P (M00007)
